Lysine biosynthesis in Pelagibacterium halotolerans B2

Genome GCF_000230555.1 (Alphaproteobacteria); 11 of 12 orthologous groups present.

- MetL1, Aspartate kinase (COG0527; EC 2.7.2.4): KKY_RS14110 (WP_041528795.1, 419 aa), KKY_RS18015 (WP_014132821.1, 484 aa)
  L-aspartate + ATP = 4-phospho-L-aspartate + ADP
- Asd, Aspartate-semialdehyde dehydrogenase (COG0136; EC 1.2.1.11): KKY_RS15680 (WP_014132353.1, 346 aa)
  L-aspartate 4-semialdehyde + phosphate + NADP(+) = 4-phospho-L-aspartate + NADPH + H(+)
- DapA, 4-hydroxy-tetrahydrodipicolinate synthase (COG0329; EC 4.3.3.7): KKY_RS00850 (WP_014129373.1, 319 aa), KKY_RS05280 (WP_014130278.1, 292 aa), KKY_RS14780 (WP_041529516.1, 302 aa), KKY_RS15035 (WP_014132231.1, 308 aa), KKY_RS15055 (WP_014132235.1, 305 aa), KKY_RS18785 (WP_014132976.1, 308 aa)
  L-aspartate 4-semialdehyde + pyruvate = (2S,4S)-4-hydroxy-2,3,4,5-tetrahydrodipicolinate + H2O + H(+)
- DapB, 4-hydroxy-tetrahydrodipicolinate reductase (COG0289; EC 1.17.1.8): KKY_RS16365 (WP_014132491.1, 268 aa)
  (1) (S)-2,3,4,5-tetrahydrodipicolinate + NAD(+) + H2O = (2S,4S)-4-hydroxy-2,3,4,5-tetrahydrodipicolinate + NADH + H(+). (2) (S)-2,3,4,5-tetrahydrodipicolinate + NADP(+) + H2O = (2S,4S)-4-hydroxy-2,3,4,5-tetrahydrodipicolinate + NADPH + H(+)
- DapD, Tetrahydrodipicolinate N-succinyltransferase (COG2171; EC 2.3.1.117): KKY_RS00300 (WP_014129260.1, 281 aa)
  (S)-2,3,4,5-tetrahydrodipicolinate + succinyl-CoA + H2O = (S)-2-succinylamino-6-oxoheptanedioate + CoA
- AbgB, N-acetyldiaminopimelate deacetylase (COG1473; EC 3.5.1.47): KKY_RS02045 (WP_014129617.1, 388 aa), KKY_RS05830 (WP_014130390.1, 389 aa)
  N-acetyl-(2S,6S)-2,6-diaminopimelate + H2O = (2S,6S)-2,6-diaminopimelate + acetate
- DapF, Diaminopimelate epimerase (COG0253; EC 5.1.1.7): KKY_RS16005 (WP_041528839.1, 288 aa)
  (2S,6S)-2,6-diaminopimelate = meso-2,6-diaminopimelate
- LysA, Diaminopimelate decarboxylase (COG0019; EC 4.1.1.20): KKY_RS04480 (WP_139304966.1, 386 aa), KKY_RS07965 (WP_014130809.1, 383 aa), KKY_RS14500 (WP_014132125.1, 426 aa)
  meso-2,6-diaminopimelate + H(+) = L-lysine + CO2
- ARO8, 2-aminoadipate aminotransferase (COG1167; EC 2.6.1.39): KKY_RS11175 (WP_014131457.1, 474 aa)
  L-2-aminoadipate + 2-oxoglutarate = 2-oxoadipate + L-glutamate
- LysX, LysW-2-aminoadipate ligase (COG0189; EC 6.3.2.43): KKY_RS16430 (WP_014132504.1, 313 aa)
  [amino-group carrier protein]-C-terminal-L-glutamate + L-2-aminoadipate + ATP = [amino-group carrier protein]-C-terminal-N-(1,4-dicarboxybutan-1-yl)-L-glutamine + ADP + phosphate + H(+)
- Saccharopine reductase, EC 1.5.1.10 (COG1748): KKY_RS04485 (WP_014130118.1, 430 aa), KKY_RS17155 (WP_014132653.1, 366 aa)
Not found in this genome: Lys2b (COG3320)
